A KEGG organism pathway
Organism: Acinetobacter calcoaceticus (Prokaryotes > Bacteria > other Gammaproteobacteria > Acinetobacter)
Projected from a reference pathway through KEGG orthologs, so not all of it need apply to this organism.

Reactions:
- (3S,6R)-6-Isopropenyl-3-methyl-2-oxo-oxepanone => (5R)-6-Hydroxy-5-isopropenyl-2-methylhexanoate. (3S,6R)-6-Isopropenyl-3-methyl-2-oxo-oxepanone + H2O <=> (5R)-6-Hydroxy-5-isopropenyl-2-methylhexanoate (R06391, EC 3.1.1.83). Catalysed by epsilon-lactone hydrolase: BUM88_05475.
- (4R,7R)-4-Isopropenyl-7-methyl-2-oxo-oxepanone => (3R)-6-Hydroxy-3-isopropenyl-heptanoate. (4R,7R)-4-Isopropenyl-7-methyl-2-oxo-oxepanone + H2O <=> (3R)-6-Hydroxy-3-isopropenyl-heptanoate (R06390, EC 3.1.1.83). Catalysed by epsilon-lactone hydrolase: BUM88_05475.
- (3S,6S)-6-Isopropenyl-3-methyl-2-oxo-oxepanone => (5S)-6-Hydroxy-5-isopropenyl-2-methylhexanoate. (3S,6S)-6-Isopropenyl-3-methyl-2-oxo-oxepanone + H2O <=> (5S)-6-Hydroxy-5-isopropenyl-2-methylhexanoate (R06393, EC 3.1.1.83). Catalysed by epsilon-lactone hydrolase: BUM88_05475.
- (4S,7R)-4-Isopropenyl-7-methyl-2-oxo-oxepanone => (3S)-6-Hydroxy-3-isopropenyl-heptanoate. (4S,7R)-4-Isopropenyl-7-methyl-2-oxo-oxepanone + H2O <=> (3S)-6-Hydroxy-3-isopropenyl-heptanoate (R06392, EC 3.1.1.83). Catalysed by epsilon-lactone hydrolase: BUM88_05475.

Name of this pathway: Limonene and pinene degradation - Acinetobacter calcoaceticus
KEGG pathway acal00903
Class: Metabolism > Metabolism of terpenoids and polyketides
